One subsystem of Chlorella Ohadii GEM (fayazsoleymani/c_ohadii_GEM), a genome-scale metabolic model of Chlorella ohadii: 5 reactions and 5 genes.
The model file names no subsystems; reactions are grouped by the subsystem or pathway that their identifiers have in BiGG, VMH, KEGG or MetaCyc, so a group may be only a fragment of its pathway.

reaction | equation | compartment | EC | gene rule | PMID
aspartate transcarbamylase;aspartate carbamoyltransferase | carbamoyl phosphate [cytoplasm] + L-aspartate [cytoplasm] + 5.67909e-06 prot_KAI7837626.1 [0] -> N-carbamoyl-L-aspartate [cytoplasm] + phosphate [cytoplasm] + H+ [cytoplasm] | several | 2.1.3.2 | KAI7835629.1 | -
orotate phosphoribosyltransferase | orotate + 5-phospho-alpha-D-ribose 1-diphosphate -> orotidine 5'-phosphate + diphosphate | thylakoidPlastid | 2.4.2.10 | KAI7841353.1 | -
orotidine-5'-phosphate decarboxylase;orotidine 5'-phosphate decarboxylase | orotidine 5'-phosphate [thylakoidPlastid] + H+ [thylakoidPlastid] + 6.20961e-06 prot_KAI7838795.1 [0] -> CO2 [thylakoidPlastid] + UMP [thylakoidPlastid] | several | 4.1.1.23 | KAI7841353.1 | -
dihydroorotase;dihydrooratase | H+ + N-carbamoyl-L-aspartate -> (S)-dihydroorotate + H2O | mitochondrion | 3.5.2.3 | KAI7841666.1 | -
carbamoyl-phosphate synthetase;glutamine-dependent carbamoyl-phosphate synthase;carbamoyl-phosphate synthase (glutamine-hydrolysing);carbamoyl phosphate synthase;carbamoyl phosphate synthetase | H2O [cytoplasm] + 2 ATP [cytoplasm] + L-glutamine [cytoplasm] + hydrogencarbonate [cytoplasm] -> pmet_CARBPSYN-RXN [0] | several | 6.3.5.5 | KAI7835730.1 and KAI7841584.1 | - Closed in the default model.

Subsystem: UMP biosynthesis II